Organism: Serpentinicella alkaliphila. Proteins placed by automatic annotation (unreviewed entries).

Sub-pathway: D-glyceraldehyde 3-phosphate and acetaldehyde from 2-deoxy-alpha-D-ribose 1-phosphate
Step 2 of 2: deoxyribose-phosphate aldolase (EC 4.1.2.4). Genes: deoC (EDD79_100194, A0A4R2TVJ3)
  2-deoxy-D-ribose 5-phosphate = D-glyceraldehyde 3-phosphate + acetaldehyde [RHEA:12821]

Pathway: 2-deoxy-D-ribose 1-phosphate degradation (carbohydrate degradation) in Serpentinicella alkaliphila.
